Cholesterol metabolism in Branchiostoma belcheri

Class: Steroid metabolism. Proteins placed by automatic annotation (unreviewed entries).

Member: galactosylceramidase (EC 3.2.1.46); glucosylceramidase (EC 3.2.1.45). Genes: LOC109466288 (A0A6P4XSD5)
  cholesteryl 3-beta-D-glucoside + H2O = cholesterol + D-glucose [RHEA:11956]
  a beta-D-galactosyl-(1<->1')-N-acylsphing-4-enine + H2O = D-galactose + an N-acylsphing-4-enine [RHEA:14297]
  a beta-D-glucosyl-(1<->1')-N-acylsphing-4-enine + cholesterol = cholesteryl 3-beta-D-glucoside + an N-acylsphing-4-enine [RHEA:58264]
  a beta-D-glucosyl-(1<->1')-N-acylsphing-4-enine + H2O = an N-acylsphing-4-enine + D-glucose [RHEA:13269]
  a beta-D-galactosyl-(1<->1')-N-acylsphing-4-enine + cholesterol = cholesteryl 3-beta-D-galactoside + an N-acylsphing-4-enine [RHEA:70235]
  beta-D-glucosyl-N-(9Z-octadecenoyl)-sphing-4E-enine + cholesterol = N-(9Z-octadecenoyl)-sphing-4-enine + cholesteryl 3-beta-D-glucoside [RHEA:58324]
  1-(beta-D-galactosyl)-N-dodecanoylsphing-4-enine + cholesterol = cholesteryl 3-beta-D-galactoside + N-dodecanoylsphing-4-enine [RHEA:70255]
  beta-D-glucosyl-N-dodecanoylsphing-4-enine + cholesterol = N-dodecanoylsphing-4-enine + cholesteryl 3-beta-D-glucoside [RHEA:70307]
  beta-D-glucosyl-N-octanoylsphing-4E-enine + cholesterol = N-octanoylsphing-4-enine + cholesteryl 3-beta-D-glucoside [RHEA:70303]
  beta-D-glucosyl-(1<->1')-N-(15Z-tetracosenoyl)-sphing-4-enine + cholesterol = N-(15Z-tetracosenoyl)-sphing-4-enine + cholesteryl 3-beta-D-glucoside [RHEA:70315]
  a beta-D-xylosyl-(1<->1')-N-acylsphing-4-enine + cholesterol = cholesteryl 3-beta-D-xyloside + an N-acylsphing-4-enine [RHEA:70239]
  beta-D-glucosyl-(1<->1)-N-octadecanoylsphing-4-enine + cholesterol = cholesteryl 3-beta-D-glucoside + N-octadecanoylsphing-4-enine [RHEA:70311]
  beta-D-xylosyl-(1<->1')-N-(9Z-octadecenoyl)-sphing-4-enine + cholesterol = cholesteryl 3-beta-D-xyloside + N-(9Z-octadecenoyl)-sphing-4-enine [RHEA:70251]
Member: galactosylceramidase (EC 3.2.1.46); glucosylceramidase (EC 3.2.1.45). Genes: LOC109466312 (A0A6P4YQS9)
  1-(beta-D-galactosyl)-N-dodecanoylsphing-4-enine + cholesterol = cholesteryl 3-beta-D-galactoside + N-dodecanoylsphing-4-enine [RHEA:70255]
  beta-D-glucosyl-N-(9Z-octadecenoyl)-sphing-4E-enine + cholesterol = N-(9Z-octadecenoyl)-sphing-4-enine + cholesteryl 3-beta-D-glucoside [RHEA:58324]
  a beta-D-galactosyl-(1<->1')-N-acylsphing-4-enine + H2O = D-galactose + an N-acylsphing-4-enine [RHEA:14297]
  a beta-D-galactosyl-(1<->1')-N-acylsphing-4-enine + cholesterol = cholesteryl 3-beta-D-galactoside + an N-acylsphing-4-enine [RHEA:70235]
  a beta-D-glucosyl-(1<->1')-N-acylsphing-4-enine + H2O = an N-acylsphing-4-enine + D-glucose [RHEA:13269]
  a beta-D-glucosyl-(1<->1')-N-acylsphing-4-enine + cholesterol = cholesteryl 3-beta-D-glucoside + an N-acylsphing-4-enine [RHEA:58264]
  cholesteryl 3-beta-D-glucoside + H2O = cholesterol + D-glucose [RHEA:11956]
  beta-D-glucosyl-N-octanoylsphing-4E-enine + cholesterol = N-octanoylsphing-4-enine + cholesteryl 3-beta-D-glucoside [RHEA:70303]
  beta-D-glucosyl-(1<->1')-N-(15Z-tetracosenoyl)-sphing-4-enine + cholesterol = N-(15Z-tetracosenoyl)-sphing-4-enine + cholesteryl 3-beta-D-glucoside [RHEA:70315]
  a beta-D-xylosyl-(1<->1')-N-acylsphing-4-enine + cholesterol = cholesteryl 3-beta-D-xyloside + an N-acylsphing-4-enine [RHEA:70239]
  beta-D-xylosyl-(1<->1')-N-(9Z-octadecenoyl)-sphing-4-enine + cholesterol = cholesteryl 3-beta-D-xyloside + N-(9Z-octadecenoyl)-sphing-4-enine [RHEA:70251]
  beta-D-glucosyl-(1<->1)-N-octadecanoylsphing-4-enine + cholesterol = cholesteryl 3-beta-D-glucoside + N-octadecanoylsphing-4-enine [RHEA:70311]
  beta-D-glucosyl-N-dodecanoylsphing-4-enine + cholesterol = N-dodecanoylsphing-4-enine + cholesteryl 3-beta-D-glucoside [RHEA:70307]
